Complex: Predicted complex AIFM1-AK2-CAMTA1-CHCHD4 and others
Organism: Homo sapiens
Complex Portal accession: CPX-21100

Components:
AIFM1 (Apoptosis-inducing factor 1, mitochondrial, UniProt O95831)
TXN (Thioredoxin, UniProt P10599)
AK2 (Adenylate kinase 2, mitochondrial, UniProt P54819)
GFER (FAD-linked sulfhydryl oxidase ALR, UniProt P55789)
CHCHD4 (Mitochondrial intermembrane space import and assembly protein 40, UniProt Q8N4Q1)
CAMTA1 (Calmodulin-binding transcription activator 1, UniProt Q9Y6Y1)

hu.MAP: huMAP3_01357.1
Evidence: machine learning method evidence used in automatic assertion (ECO:0008004)